EMBL GEMs Streptomyces flavidovirens DSM 40150: Cysteine Metabolism
Organism: Streptomyces flavidovirens DSM 40150
9 reactions and 17 genes.
The model file names no subsystems; reactions are grouped by the subsystem or pathway that their identifiers have in BiGG, VMH, KEGG or MetaCyc, so a group may be only a fragment of its pathway.

reaction | equation | compartment | EC | gene rule | PMID
AMPTASECG: Alanyl aminopeptidase (cys-gly) | Cys-Gly + H2O => L-Cysteine + Glycine | cytosol | 3.4.13.18 | WP_028811366.1 or WP_051338474.1 or WP_078607283.1 | -
CYSDS: Cysteine Desulfhydrase | L-Cysteine + H2O => Hydrogen sulfide + Ammonium + Pyruvate | cytosol | 4.4.1.8 | WP_078607441.1 | -
CYSS: Cysteine synthase | O-Acetyl-L-serine + Hydrogen sulfide => Acetate + L-Cysteine + H+ | cytosol | 2.5.1.65 | WP_028811957.1 or WP_028812543.1 or WP_028813132.1 or WP_051338253.1 or WP_051338358.1 | -
SADT2: Sulfate adenyltransferase | ATP + GTP + H2O + Sulfate => Adenosine 5'-phosphosulfate + GDP + Phosphate + Diphosphate | cytosol | 2.7.7.4 | WP_028812381.1 or (WP_028814865.1 and WP_037650031.1) | -
ADSK: Adenylyl-sulfate kinase | Adenosine 5'-phosphosulfate + ATP => ADP + H+ + 3'-Phosphoadenylyl sulfate | cytosol | 2.7.1.25 | WP_028812837.1 or (WP_028814865.1 and WP_037650031.1) | -
PAPSR: Phosphoadenylyl-sulfate reductase (thioredoxin) | 3'-Phosphoadenylyl sulfate + Reduced thioredoxin => 2 H+ + Adenosine 3',5'-bisphosphate + Sulfite + Oxidized thioredoxin | cytosol | 1.8.4.8 | WP_028810697.1 or WP_028814344.1 or WP_028814863.1 | -
BPNT: 3',5'-bisphosphate nucleotidase | H2O + Adenosine 3',5'-bisphosphate => AMP + Phosphate | cytosol | 3.1.3.7 | - | -
SERAT: Serine O-acetyltransferase | Acetyl-CoA + L-Serine <=> O-Acetyl-L-serine + CoA | cytosol | 2.3.1.30 | WP_037649504.1 | -
SLCYSS: O-acetyl-L-serine sulfhydrylase | O-Acetyl-L-serine + Thiosulfate => Acetate + S-Sulfo-L-cysteine | cytosol | 2.5.1.47 | WP_051338253.1 | -